EMBL GEMs Desulfonatronum thioautotrophicum ASO4 1: Inorganic Ion Transport and Metabolism
Organism: Desulfonatronum thioautotrophicum ASO4 1
33 reactions and 22 genes.
The model file names no subsystems; reactions are grouped by the subsystem or pathway that their identifiers have in BiGG, VMH, KEGG or MetaCyc, so a group may be only a fragment of its pathway.

reaction | equation | compartment | EC | gene rule | PMID
Calcium / sodium antiporter (1:1) | Calcium [cytosol] + Sodium [periplasm] <=> Sodium [cytosol] + Calcium [periplasm] | several | - | WP_045218281.1 | -
Chloride transport out via proton antiport (2:1) (periplasm) | H+ [cytosol] + 2 Chloride [periplasm] => 2 Chloride [cytosol] + H+ [periplasm] | several | - | - | -
Copper transport in via permease (no H+) | Cu2+ [periplasm] => Cu2+ [cytosol] | several | - | WP_045218463.1 | -
FMNH2-dependent monooxygenase (methanesulfonate) | Reduced FMN + Methanesulfonate + O2 => Formaldehyde + FMN + H+ + H2O + Sulfite | cytosol | 1.14.14.5 | - | -
FMNH2-dependent monooxygenase (butanesulfonate) | Butanesulfonate + Reduced FMN + O2 => Butanal + FMN + H+ + H2O + Sulfite | cytosol | 1.14.14.5 | - | -
Iron (III) transport via ABC system (periplasm to cytoplasm) | ATP [cytosol] + H2O [cytosol] + Fe3+ [periplasm] => ADP [cytosol] + Fe3+ [cytosol] + H+ [cytosol] + Phosphate [cytosol] | several | 3.6.3.30 | WP_045220692.1 and WP_045220693.1 and WP_045220698.1 | -
Fe-enterobactin transport via ABC system (periplasm) | ATP [cytosol] + H2O [cytosol] + Fe-enterobactin [periplasm] => ADP [cytosol] + Fe-enterobactin [cytosol] + H+ [cytosol] + Phosphate [cytosol] | several | 3.6.3.34 | - | -
Fe-enterobactin reduction (Fe(III)-unloading) | FADH2 + 2 Fe-enterobactin => 2 Enterochelin + FAD + 2 Fe2+ + 2 H+ | cytosol | - | - | -
Iron (Fe+2) transport out via proton antiport (periplasm) | Fe2+ [cytosol] + H+ [periplasm] => H+ [cytosol] + Fe2+ [periplasm] | several | - | WP_045218598.1 | -
Iron (II) transport via ABC system (periplasm) | ATP [cytosol] + H2O [cytosol] + Fe2+ [periplasm] => ADP [cytosol] + Fe2+ [cytosol] + H+ [cytosol] + Phosphate [cytosol] | several | - | WP_045221243.1 | -
Iron (+2) transport in via permease (no H+) | Fe2+ [periplasm] => Fe2+ [cytosol] | several | - | WP_045218463.1 | -
Enterochelin transport (secretion periplasm) | Enterochelin [periplasm] + H+ [periplasm] => H+ [cytosol] + Enterochelin [extracellular space] | several | - | WP_045222670.1 | -
Magnesium (Mg+2) ABC transporter (ubtake, periplasm) | ATP [cytosol] + H2O [cytosol] + Magnesium [periplasm] => ADP [cytosol] + H+ [cytosol] + Magnesium [cytosol] + Phosphate [cytosol] | several | 3.6.3.2 | WP_052812983.1 | -
Ammonia reversible transport (periplasm) | Ammonium [periplasm] <=> Ammonium [cytosol] | several | - | none (spontaneous) | -
Phosphate transport via ABC system (uptake, periplasm) | ATP [cytosol] + H2O [cytosol] + Phosphate [periplasm] => ADP [cytosol] + H+ [cytosol] + 2 Phosphate [cytosol] | several | 3.6.3.27 | WP_045223005.1 and WP_045223006.1 and WP_045223163.1 and WP_084605210.1 | -
Salmochelin S4 Fe III transport via ABC system periplasm | ATP [cytosol] + H2O [cytosol] + Salmochelin-S4-Fe-III [periplasm] => ADP [cytosol] + H+ [cytosol] + Phosphate [cytosol] + Salmochelin-S4-Fe-III [cytosol] | several | - | - | -
Salmochelin S4 Fe III reduction Fe III unloading | FADH2 + 2 Salmochelin-S4-Fe-III => FAD + 2 Fe2+ + 2 H+ + 2 Salmochelin-S4 | cytosol | - | - | -
Salmochelin S4 transport secretion periplasm | H+ [periplasm] + Salmochelin-S4 [periplasm] => H+ [cytosol] + Salmochelin-S4 [extracellular space] | several | - | - | -
Sulfate transport in via proton symport (periplasm to cytoplasm) | H+ [periplasm] + Sulfate [periplasm] => H+ [cytosol] + Sulfate [cytosol] | several | - | - | -
Cadmium (Cd+2) transport out via proton antiport (periplasm) | Cadmium [cytosol] + H+ [periplasm] => H+ [cytosol] + Cadmium [periplasm] | several | - | WP_045218598.1 | -
Cadmium (+2) transport in via permease (no H+) | Cadmium [periplasm] => Cadmium [cytosol] | several | - | WP_045218463.1 | -
Cobalt II transport via ABC system periplasm I | ATP [cytosol] + H2O [cytosol] + Co2+ [periplasm] => ADP [cytosol] + Co2+ [cytosol] + H+ [cytosol] + Phosphate [cytosol] | several | - | WP_045221351.1 and WP_045221352.1 and WP_045221353.1 | -
Cobalt (Co+2) transport out via proton antiport (periplasm) | Co2+ [cytosol] + H+ [periplasm] => H+ [cytosol] + Co2+ [periplasm] | several | - | WP_045218598.1 | -
Cobalt transport in via permease (no H+) | Co2+ [periplasm] => Co2+ [cytosol] | several | - | WP_045218463.1 | -
Potassium transport in via proton symport (periplasm) | H+ [periplasm] + Potassium [periplasm] => H+ [cytosol] + Potassium [cytosol] | several | - | WP_045221106.1 or WP_045221115.1 | -
Potassium transport out via proton antiport (periplasm) | Potassium [cytosol] + H+ [periplasm] => H+ [cytosol] + Potassium [periplasm] | several | - | WP_045221105.1 | -
Manganese (Mn+2) transport out via proton antiport (periplasm) | Mn2+ [cytosol] + H+ [periplasm] => H+ [cytosol] + Mn2+ [periplasm] | several | - | WP_045218598.1 | -
Manganese transport in via permease (no H+) | Mn2+ [periplasm] => Mn2+ [cytosol] | several | - | WP_045218463.1 | -
Nickle (Ni+2) transport out via proton antiport (periplasm) | Nickel [cytosol] + H+ [periplasm] => H+ [cytosol] + Nickel [periplasm] | several | - | WP_045218598.1 | -
Nickel transport via ABC system (uptake, periplasm) | ATP [cytosol] + H2O [cytosol] + Nickel [periplasm] => ADP [cytosol] + H+ [cytosol] + Nickel [cytosol] + Phosphate [cytosol] | several | 3.6.3.24 | WP_045221351.1 and WP_045221352.1 and WP_045221353.1 | -
Zinc (Zn+2) transport out via proton antiport (periplasm) | Zinc [cytosol] + H+ [periplasm] => H+ [cytosol] + Zinc [periplasm] | several | - | WP_045218598.1 | -
Zinc transport in via permease (no H+) | Zinc [periplasm] => Zinc [cytosol] | several | - | WP_045218463.1 | -
Zinc (Zn+2) transport via ABC system (periplasm) | ATP [cytosol] + H2O [cytosol] + Zinc [periplasm] => ADP [cytosol] + H+ [cytosol] + Phosphate [cytosol] + Zinc [cytosol] | several | 3.6.3.5 | WP_045220899.1 and WP_045220900.1 and WP_045221015.1 | -